Protein lipoylation via endogenous pathway in Gossypium klotzschianum

Class: Protein modification. Proteins placed by automatic annotation (unreviewed entries).

Sub-pathway: protein N(6)-(lipoyl)lysine from octanoyl-[acyl-carrier-protein]
Step 2 of 2: lipoyl synthase (EC 2.8.1.8). Genes: Goklo_000605 (A0A7J8VY42)
  [[Fe-S] cluster scaffold protein carrying a second [4Fe-4S](2+) cluster] + N(6)-octanoyl-L-lysyl-[protein] + 2 oxidized [2Fe-2S]-[ferredoxin] + 2 S-adenosyl-L-methionine + 4 H(+) = [[Fe-S] cluster scaffold protein] + N(6)-[(R)-dihydrolipoyl]-L-lysyl-[protein] + 4 Fe(3+) + 2 hydrogen sulfide + 2 5'-deoxyadenosine + 2 L-methionine + 2 reduced [2Fe-2S]-[ferredoxin] [RHEA:16585]

Not placed at a step:
Other members. Genes: Goklo_001912 (A0A7J8W336)
